# Cell cycle organisation > organelle division > mitochondrion and peroxisome division > mitochondrial fission factor (NETWORK/ELM1)

Organism: Salvia bowleyana
Source: MapMan bin assignment (PLAZA 5.0)

Genes assigned to this bin (1):
- SalBow5G0881

Identifier: 13.6.2.4
Parent bin: Cell cycle organisation > organelle division > mitochondrion and peroxisome division
